Mismatch repair - Mangrovimonas cancribranchiae
KEGG pathway mcaa03430
Organism: Mangrovimonas cancribranchiae (Prokaryotes > Bacteria > Bacteroidota > Mangrovimonas)
Derived from the reference map by orthology, which does not show that the pathway is active here.
Only part of this genome's gene assignments is listed here.
Class: Genetic Information Processing > Replication and repair

Genes
  ligA (R3L15_07425): DNA ligase (NAD+) [K01972; EC 6.5.1.2]
  dnaE (R3L15_00910): DNA polymerase III subunit alpha [K02337; EC 2.7.7.7]
  dnaN (R3L15_04715): DNA polymerase III subunit beta [K02338; EC 2.7.7.7]
  holA (R3L15_05080): DNA polymerase III subunit delta [K02340; EC 2.7.7.7]
  R3L15_04925: 3'-5' exonuclease [K02342; EC 2.7.7.7]
  ssb (R3L15_00520): single-strand DNA-binding protein [K03111]
  ssb (R3L15_12255): single-strand DNA-binding protein [K03111]
  mutS (R3L15_11285): DNA mismatch repair protein MutS [K03555]
  mutL (R3L15_08340): DNA mismatch repair protein MutL [K03572]
  R3L15_06190: DNA mismatch repair protein MutS [K07456]
  recJ (R3L15_13730): single-stranded-DNA-specific exonuclease [K07462; EC 3.1.-.-]
